Leukotriene B4 biosynthesis in Leptobrachium leishanense

Class: Lipid metabolism. Proteins placed by automatic annotation (unreviewed entries).

Member: leukotriene-A4 hydrolase (EC 3.3.2.6). Genes: LTA4H (A0A8C5MV60)
  leukotriene A4 + H2O = leukotriene B4 [RHEA:22324]
